MapMan bin: Protein modification > acetylation > NatB-type N-terminal acetylase complex > NAA25 auxiliary component
Species: Galdieria sulphuraria
Database: MapMan bin assignment (Mercator4 X4, Ensembl Plants 39)
Identifier: 18.6.2.2
Parent bin: Protein modification > acetylation > NatB-type N-terminal acetylase complex

Genes assigned to this bin (1):
- Gasu_31240 (uncharacterized protein)
